Molybdopterin biosynthesis in Pseudidiomarina piscicola

Class: Cofactor biosynthesis. Proteins placed by automatic annotation (unreviewed entries).

Member: molybdopterin synthase (EC 2.8.1.12). Genes: moaE (PSI9734_01886, A0A6S6WN60)
  2 [molybdopterin-synthase sulfur-carrier protein]-C-terminal-Gly-aminoethanethioate + cyclic pyranopterin phosphate + H2O = molybdopterin + 2 [molybdopterin-synthase sulfur-carrier protein]-C-terminal Gly-Gly + 2 H(+) [RHEA:26333]
Member: molybdopterin adenylyltransferase (EC 2.7.7.75). Genes: mog (PSI9734_01862, A0A6S6WS76)
  molybdopterin + ATP + H(+) = adenylyl-molybdopterin + diphosphate [RHEA:31331]
Member: molybdopterin molybdotransferase (EC 2.10.1.1). Genes: moeA (PSI9734_01881, A0A6S6WQU5)
  adenylyl-molybdopterin + molybdate = Mo-molybdopterin + AMP + H(+) [RHEA:35047]
Member: GTP 3',8-cyclase (EC 4.1.99.22). Genes: moaA (PSI9734_01891, A0A6S6WS86)
  GTP + AH2 + S-adenosyl-L-methionine = (8S)-3',8-cyclo-7,8-dihydroguanosine 5'-triphosphate + 5'-deoxyadenosine + L-methionine + A + H(+) [RHEA:49576]
Member: cyclic pyranopterin monophosphate synthase (EC 4.6.1.17). Genes: moaC2 (PSI9734_01888, A0A6S6WNK4)
  (8S)-3',8-cyclo-7,8-dihydroguanosine 5'-triphosphate = cyclic pyranopterin phosphate + diphosphate [RHEA:49580]
Other members. Genes: moaB (PSI9734_01889, A0A6Z0BWX3)
